cystinuria pathway
Mus musculus, Rat Genome Database Pathway Ontology annotations

An autosomal condition resulting from impaired epithelial transport of cystine and dibasic amino acids in the proximal renal tubule. It is further classified based on differences in the genetic basis of the disorder.

Identifier: PW:0002214
Synonyms: cystinuria disease pathway
Parent terms: is a inborn error of renal tubular transport pathway
Evidence codes: ISO sequence orthology

Genes annotated directly: ISO from SMPDB (33):
- Aqp1 (aquaporin 1)
- Aqp2 (aquaporin 2)
- Aqp3 (aquaporin 3)
- Atp1a1 (ATPase, Na+/K+ transporting, alpha 1 polypeptide)
- Atp1a2 (ATPase, Na+/K+ transporting, alpha 2 polypeptide)
- Atp1a3 (ATPase, Na+/K+ transporting, alpha 3 polypeptide)
- Atp1a4 (ATPase, Na+/K+ transporting, alpha 4 polypeptide)
- Atp1b1 (ATPase, Na+/K+ transporting, beta 1 polypeptide)
- Atp1b2 (ATPase, Na+/K+ transporting, beta 2 polypeptide)
- Atp1b3 (ATPase, Na+/K+ transporting, beta 3 polypeptide)
- Atp1b4 (ATPase Na+/K+ transporting, beta 4 polypeptide)
- Clcnka (chloride channel, voltage-sensitive Ka)
- Fxyd2 (FXYD domain-containing ion transport regulator 2)
- Nr3c2 (nuclear receptor subfamily 3, group C, member 2)
- Scnn1a (sodium channel, nonvoltage-gated 1 alpha)
- Scnn1b (sodium channel, nonvoltage-gated 1 beta)
- Scnn1g (sodium channel, nonvoltage-gated 1 gamma)
- Slc12a1 (solute carrier family 12, member 1)
- Slc12a3 (solute carrier family 12, member 3)
- Slc12a6 (solute carrier family 12, member 6)
- Slc14a2 (solute carrier family 14 (urea transporter), member 2)
- Slc1a1 (solute carrier family 1 (neuronal/epithelial high affinity glutamate transporter, system Xag), member 1)
- Slc22a2 (solute carrier family 22 (organic cation transporter), member 2)
- Slc22a6 (solute carrier family 22 (organic anion transporter), member 6)
- Slc38a4 (solute carrier family 38, member 4)
- Slc3a1 (solute carrier family 3, member 1)
- Slc3a2 (solute carrier family 3 (activators of dibasic and neutral amino acid transport), member 2)
- Slc6a20b (solute carrier family 6 (neurotransmitter transporter), member 20B)
- Slc7a5 (solute carrier family 7 (cationic amino acid transporter, y+ system), member 5)
- Slc7a6 (solute carrier family 7 (cationic amino acid transporter, y+ system), member 6)
- Slc7a7 (solute carrier family 7 (cationic amino acid transporter, y+ system), member 7)
- Slc7a8 (solute carrier family 7 (cationic amino acid transporter, y+ system), member 8)
- Slc7a9 (solute carrier family 7 (cationic amino acid transporter, y+ system), member 9)
